L-methionine biosynthesis via de novo pathway in Flavobacterium succinicans

Class: Amino-acid biosynthesis. Proteins placed by automatic annotation (unreviewed entries).

Sub-pathway: L-homocysteine from O-succinyl-L-homoserine
Step 1 of 1. Genes: metZ (FLB_17970, A0A199XR31), metZ (SAMN05444143_101459, A0A1I4RPU7)
  O-succinyl-L-homoserine + hydrogen sulfide = L-homocysteine + succinate [RHEA:27826]

Sub-pathway: L-homoserine from L-aspartate
Step 1 of 3: aspartate kinase (EC 2.7.2.4). Genes: lysC (FLB_18570, A0A199XQQ7), SAMN05444143_10594 (A0A1I4VPP1)
  L-aspartate + ATP = 4-phospho-L-aspartate + ADP [RHEA:23776]
Step 1 of 3: aspartate kinase (EC 2.7.2.4); homoserine dehydrogenase (EC 1.1.1.3). Genes: thrA_2 (FLB_17940, A0A199XRQ5), thrA_1 (FLB_09230, A0A199XUH4), SAMN05444143_101457 (A0A1I4RPE9), SAMN05444143_1077 (A0A1I4WNE9)
  L-aspartate + ATP = 4-phospho-L-aspartate + ADP [RHEA:23776]
  L-homoserine + NAD(+) = L-aspartate 4-semialdehyde + NADH + H(+) [RHEA:15757]
  L-homoserine + NADP(+) = L-aspartate 4-semialdehyde + NADPH + H(+) [RHEA:15761]
Step 2 of 3: aspartate-semialdehyde dehydrogenase (EC 1.2.1.11). Genes: asd (FLB_15690, A0A199XQF8), asd (SAMN05444143_10476, A0A1I4V1M0)
  L-aspartate 4-semialdehyde + phosphate + NADP(+) = 4-phospho-L-aspartate + NADPH + H(+) [RHEA:24284]

Sub-pathway: L-methionine from L-homocysteine (MetH route)
Step 1 of 1: methionine synthase (EC 2.1.1.13). Genes: metH_2 (FLB_18080, A0A199XS87), SAMN05444143_10543 (A0A1I4VL77)
  (6S)-5-methyl-5,6,7,8-tetrahydrofolate + L-homocysteine = (6S)-5,6,7,8-tetrahydrofolate + L-methionine [RHEA:11172]
